FAD biosynthesis in Billgrantia pellis

Class: Cofactor biosynthesis. Proteins placed by automatic annotation (unreviewed entries).

Sub-pathway: FAD from FMN
Step 1 of 1: FAD synthase (EC 2.7.7.2); riboflavin kinase (EC 2.7.1.26). Genes: ribF (F0A17_09785, A0A7V7G4I1)
  FMN + ATP + H(+) = FAD + diphosphate [RHEA:17237]
  riboflavin + ATP = FMN + ADP + H(+) [RHEA:14357]
